A KEGG organism pathway
Organism: Caulobacter mirabilis (Prokaryotes > Bacteria > Alphaproteobacteria > Caulobacter)
Genes are placed on KEGG's reference pathway by orthology. The organism may not use every step.

Reaction sequence 1
1. UDP-glucose => UDP-glucuronate. UDP-glucose + H2O + 2 NAD+ <=> UDP-glucuronate + 2 NADH + 2 H+ (R00286, EC 1.1.1.22). Catalysed by UDPglucose 6-dehydrogenase: CSW64_16965.
2. UDP-glucuronate <=> UDP-D-galacturonate (R01385, EC 5.1.3.6). Catalysed by UDP-glucuronate 4-epimerase: CSW64_01335.

Further reactions
  L-Gulonate <=> L-Gulono-1,4-lactone. L-Gulono-1,4-lactone + H2O <=> L-Gulonate (R02933, EC 3.1.1.17). Catalysed by gluconolactonase: CSW64_07625, CSW64_17625.
  D-Glucuronolactone <=> D-Glucarate. D-Glucuronolactone + NAD+ + 2 H2O <=> D-Glucarate + NADH + H+ (R02957, EC 1.2.1.3). Catalysed by aldehyde dehydrogenase (NAD+): CSW64_17620.
  2,5-Dioxopentanoate <=> 2-Oxoglutarate. 2,5-Dioxopentanoate + NADP+ + H2O <=> 2-Oxoglutarate + NADPH + H+ (R00264, EC 1.2.1.3). Catalysed by aldehyde dehydrogenase (NAD+): CSW64_17620.

Name of this pathway: Ascorbate and aldarate metabolism - Caulobacter mirabilis
KEGG pathway cmb00053
Class: Metabolism > Carbohydrate metabolism

Modules complete in this genome
  UDP-GlcA/GalA biosynthesis, UDP-Glc => UDP-GlcA => UDP-GalA (M00999)
